# Solyc01g068100.2 targets

Organism: Solanum lycopersicum
Source: PlantRegMap
Method: promoter scan with the factor's binding motif, no further support

Genes with the motif in their promoter (119):
Solyc09g015230.1, Solyc05g041860.2, Solyc02g081890.2, Solyc01g058740.2, Solyc00g112500.1, Solyc02g088860.1, Solyc01g014960.1, Solyc01g099380.2, Solyc09g005960.2, Solyc12g007020.1, Solyc03g116480.1, Solyc06g034080.2, Solyc02g077050.2, Solyc09g061620.2, Solyc01g014600.1, Solyc11g043060.1, Solyc09g015860.1, Solyc04g007050.2, Solyc03g117730.2, Solyc07g065650.2, Solyc05g009270.2, Solyc02g021530.1, Solyc01g056560.1, Solyc02g070440.2, Solyc03g114160.1,
Solyc05g006900.1, Solyc04g049150.1, Solyc10g009010.2, Solyc02g077600.2, Solyc01g068100.2, Solyc08g077910.2, Solyc09g014270.1, Solyc09g020000.2, Solyc02g088890.1, Arf/Xyl3, Solyc05g047580.2, Solyc07g063960.2, Solyc04g009510.2, Solyc03g111970.2, Solyc06g082120.2, Solyc11g042590.1, Solyc01g087080.2, Solyc02g021520.1, ERF-C8, Solyc01g006340.2, Solyc03g034460.2, Solyc11g010400.1, Solyc12g006930.1, Solyc04g078060.1, Solyc05g015970.1,
Solyc02g067610.1, Solyc09g075940.2, Solyc00g006170.1, TBG2, Solyc02g071740.2, Solyc01g034200.1, Solyc10g080020.1, Solyc09g061420.2, Solyc02g066800.1, Solyc09g009770.2, CYP77B11, Solyc09g082140.2, Solyc06g034370.1, Solyc04g007960.2, Solyc00g127540.1, Solyc06g063120.2, Solyc03g093590.1, Solyc02g094160.1, Solyc01g049650.2, Solyc01g105520.2, Solyc02g068150.2, Solyc07g065530.1, Solyc02g087280.2, Solyc05g026190.1, Solyc02g080060.1,
Solyc03g093200.2, Solyc11g012870.1, Solyc12g019730.1, ST4.1, FYFL, Solyc11g005490.1, Solyc04g008680.2, Solyc01g050080.1, Solyc10g049970.1, Solyc01g109090.2, Solyc10g076630.1, Solyc02g090200.2, Solyc01g017590.1, Solyc10g079180.2, Solyc12g049230.1, rem-2, Solyc04g007370.2, Solyc01g094290.2, Solyc03g078140.1, Solyc06g062880.1, Solyc08g079450.2, Solyc10g052690.1, Solyc04g007060.2, Solyc02g085330.1, Solyc12g099400.1,
Solyc00g011140.1, Solyc04g025950.1, Solyc09g014260.1, Solyc09g031880.1, Solyc12g019050.1, Solyc01g057210.2, Solyc06g036220.1, Solyc00g031720.1, Solyc10g011950.1, Solyc00g170510.1, Solyc01g080360.2, Solyc08g065400.1, Solyc01g066020.1, Solyc06g051020.2, Solyc08g078220.2, Solyc01g044290.1, Solyc10g084530.1, SINA4, Solyc08g074570.1
